Organism: Alteripontixanthobacter maritimus. Proteins placed by automatic annotation (unreviewed entries).

Sub-pathway: S-methyl-5-thio-alpha-D-ribose 1-phosphate from S-methyl-5'-thioadenosine (phosphorylase route)
Step 1 of 1: S-methyl-5'-thioadenosine phosphorylase (EC 2.4.2.28). Genes: mtaP (HME9302_00477, A0A369Q4C0)
  S-methyl-5'-thioadenosine + phosphate = 5-(methylsulfanyl)-alpha-D-ribose 1-phosphate + adenine [RHEA:11852]

Pathway: L-methionine biosynthesis via salvage pathway (amino-acid biosynthesis) in Alteripontixanthobacter maritimus.
